One subsystem of AGORA2 Acinetobacter radioresistens WC A 157, a genome-scale metabolic model of Acinetobacter radioresistens WC A 157, version 2.01: 9 reactions and 17 genes.

reaction | equation | compartment | EC | gene rule | PMID
D-Fructose 2-phosphate phosphatase | beta-D-Fructose 2-phosphate + H2O <=> D-Fructose + H+ + phosphate | cytosol | - | WP_005406817.1 | -
xylose isomerase | D-glucose <=> D-Fructose | cytosol | 5.3.1.5 | WP_005405949.1 or ACINWCA157_RS04055 | -
ATP:erythritol 4-phosphotransferase | ATP + Erythritol <=> ADP + D-Erythritol 4-phosphate | cytosol | - | WP_005406697.1 or ACINWCA157_RS08880 | -
D-Fructose 1-Phosphate D-Glyceraldehyde-3-Phosphate-Lyase | D-Fructose 1-phosphate <=> Dihydroxyacetone phosphate + D-Glyceraldehyde | cytosol | 4.1.2.13 | ACINWCA157_RS07325 | -
Triokinase | ATP + D-Glyceraldehyde => ADP + Glyceraldehyde 3-phosphate + H+ | cytosol | 2.7.1.28 | ACINWCA157_RS02580 or WP_005405843.1 | -
Phosphomannomutase | D-Mannose 1-phosphate <=> D-Mannose 6-phosphate | cytosol | 5.4.2.8 | ACINWCA157_RS08780 or WP_005406568.1 or WP_005405888.1 or ACINWCA157_RS04045 | -
Mannose-6-Phosphate Isomerase | D-Mannose 6-phosphate <=> D-Fructose 6-phosphate | cytosol | 5.3.1.8 | ACINWCA157_RS06845 | -
ADP:D-fructose-6-phosphate 1-phosphotransferase | ADP + D-Fructose 6-phosphate <=> AMP + D-Fructose 1,6-bisphosphate + H+ | cytosol | - | ACINWCA157_RS00955 | -
salicylaldehyde:NAD+ oxidoreductase | H2O + NAD+ + Salicylaldehyde <=> 2 H+ + NADH + Salicylic acid, o-Hydroxybenzoic acid | cytosol | - | (WP_005405982.1 or ACINWCA157_RS02640) or WP_005405777.1 | -

Genes: ACINWCA157_RS00955, WP_005406817.1, WP_005406697.1, ACINWCA157_RS08880, ACINWCA157_RS07325, ACINWCA157_RS06845, ACINWCA157_RS08780, WP_005406568.1, WP_005405888.1, ACINWCA157_RS04045, WP_005405982.1, ACINWCA157_RS02640, WP_005405777.1, ACINWCA157_RS02580, WP_005405843.1, WP_005405949.1, ACINWCA157_RS04055

Subsystem: Fructose and mannose metabolism